Glyoxylate cycle in Jiangella ureilytica

Class: Carbohydrate metabolism. Proteins placed by automatic annotation (unreviewed entries).

Sub-pathway: (S)-malate from isocitrate
Step 2 of 2: malate synthase (EC 2.3.3.9). Genes: aceB (E1212_01030, A0A4R4S1I5)
  glyoxylate + acetyl-CoA + H2O = (S)-malate + CoA + H(+) [RHEA:18181]
